Organism: Rattus norvegicus (translated from human by orthology)

Regulation collected from pathway and interaction resources:
1. Binding partners, no direction known: Emilin1 [HPRD, IntAct, SPIKE; PMID 16189514, 19447967, 21516116, 25416956, 29892012, 31515488]; Ewsr1 [HPRD, SPIKE; PMID 16189514, 16713569]; Mtmr6 [HINT, HPRD, HuRI, IntAct; PMID 12890864, 27880917, 33961781, 21516116, 25416956, 32296183]; Mtmr7 [HINT, HPRD, HuRI, IntAct; PMID 12890864, 27880917, 33961781, 25416956, 29892012, 31515488, 32296183]; [this gene product] [HINT, HPRD; PMID 12890864, 16189514]; Nmi [HuRI, IntAct; PMID 25416956, 32296183]; Spg21 [HPRD, SPIKE; PMID 16189514]

Target: Mtmr9
Identifier: A6K6G4